MapMan bin: Photosynthesis > calvin cycle > ribulose-1,5-bisphosphat carboxylase/oxygenase (RuBisCo) activity > RuBisCo assembly > RbcX assembly factor
Species: Ostreococcus lucimarinus
Database: MapMan bin assignment (Mercator4 X4, Ensembl Plants 39)
Identifier: 1.2.1.2.4
Parent bin: Photosynthesis > calvin cycle > ribulose-1,5-bisphosphat carboxylase/oxygenase (RuBisCo) activity > RuBisCo assembly

Genes assigned to this bin (4):
- OSTLU_27062 (predicted protein)
- OSTLU_30436 (predicted protein)
- OSTLU_8657 (predicted protein)
- OSTLU_92714 (hypothetical protein)
